Hydrolases: acting on ester bonds (EC 3.1) in the metabolic network rhea_DANRE of Danio rerio (Zebrafish) (Brachydanio rerio)

- dGTPase: H(+) + triphosphate + 2'-deoxyguanosine <=> dGTP + H2O [generic compartment 1]. Genes: samhd1a. EC 3.1.5.1
- phosphatidate phosphatase: 1,2-dihexadecanoyl-sn-glycerol + phosphate <=> 1,2-dihexadecanoyl-sn-glycero-3-phosphate + H2O [generic compartment 1]. Genes: plpp6. EC 3.1.3.4
- acylglycerol lipase: (5Z,8Z,11Z,14Z)-eicosatetraenoate + H(+) + glycerol <=> 2-(5Z,8Z,11Z,14Z-eicosatetraenoyl)-glycerol + H2O [generic compartment 1]. Genes: abhd12 or abhd2a or abhd2b. EC 3.1.1.23
- glycerophosphocholine cholinephosphodiesterase: H(+) + phosphocholine + glycerol <=> sn-glycerol 3-phosphocholine + H2O [generic compartment 1]. Genes: enpp6. EC 3.1.4.38
- (2E)-geranyl phosphate + H2O <=> (2E)-geraniol + phosphate [generic compartment 1]. Genes: plpp6. EC 3.1.3
- (2E,6E)-farnesyl phosphate + H2O <=> (2E,6E)-farnesol + phosphate [generic compartment 1]. Genes: plpp6. EC 3.1.3, 3.1.3.-
- phospholipase A2: hexadecanoate + 1-hexadecanoyl-sn-glycero-3-phosphocholine + H(+) <=> 1,2-dihexadecanoyl-sn-glycero-3-phosphocholine + H2O [generic compartment 1]. Genes: plaat1. EC 3.1.1.4
- acylglycerol lipase: 2-(9Z-octadecenoyl)-glycerol + H2O <=> (9Z)-octadecenoate + H(+) + glycerol [generic compartment 1]. Genes: abhd12. EC 3.1.1.23
- sphingomyelin phosphodiesterase: H(+) + phosphocholine + 1-tetradecanoyl-sn-glycerol <=> 1-tetradecanoyl-sn-glycero-3-phosphocholine + H2O [generic compartment 1]. Genes: enpp6. EC 3.1.4.12
- fructose-2,6-bisphosphate 2-phosphatase: beta-D-fructose 6-phosphate + phosphate <=> beta-D-fructose 2,6-bisphosphate + H2O [generic compartment 1]. Genes: tigara or tigarb. EC 3.1.3.46
- inositol-phosphate phosphatase: myo-inositol + phosphate <=> a myo-inositol phosphate + H2O [generic compartment 1]. Genes: bpnt2 or inpp5f. EC 3.1.3.25
- 2-deoxyglucose-6-phosphatase: D-fructose + phosphate <=> beta-D-fructose 1-phosphate + H2O [generic compartment 1]. Genes: dcph1. EC 3.1.3.68
- retinoid isomerohydrolase: hexadecanoate + 11-cis-retinol + H(+) <=> all-trans-retinyl hexadecanoate + H2O [generic compartment 1]. Genes: rpe65a or rpe65c. EC 3.1.1.64
- protein-tyrosine-phosphatase: L-tyrosyl-[protein] + phosphate <=> rheaG:10137 + H2O [generic compartment 1]. Genes: cdc14ab or dusp22a or dusp22b or dusp29 or ptprfb or ptprub. EC 3.1.3.48
- hormone-sensitive lipase: a fatty acid + a diacylglycerol <=> a triacylglycerol + H2O [generic compartment 1]. Genes: abhd2a or abhd2b. EC 3.1.1.79
- phosphatidylinositol-3-phosphatase: a 1,2-diacyl-sn-glycero-3-phospho-(1D-myo-inositol-3-phosphate) + H2O <=> a 1,2-diacyl-sn-glycero-3-phospho-(1D-myo-inositol) + phosphate [generic compartment 1]. Genes: mtmr2 or mtmr8 or sacm1la or sacm1lb. EC 3.1.3.64
- acetylesterase: acetate + an aliphatic alcohol <=> an acetyl ester + H2O [generic compartment 1]. Genes: abhd2a or abhd2b. EC 3.1.1.6
- D-aminoacyl-tRNA deacylase: a tRNA + a D-alpha-amino acid <=> a D-aminoacyl-tRNA + H2O [generic compartment 1]. Genes: dtd1 or dtd2. EC 3.1.1.96
- acid phosphatase: an alcohol + phosphate <=> a phosphate monoester + H2O [generic compartment 1]. Genes: acp7. EC 3.1.3.2
- lysophospholipase: a 1-acyl-sn-glycero-3-phosphocholine + H2O <=> a fatty acid + sn-glycerol 3-phosphocholine [generic compartment 1]. Genes: pla2g4aa. EC 3.1.1.5
- phospholipase A2: a 1-acyl-sn-glycero-3-phosphocholine + a fatty acid <=> a 1,2-diacyl-sn-glycero-3-phosphocholine + H2O [generic compartment 1]. Genes: pla2g4aa or plaat1. EC 3.1.1.4
- arylsulfatase (type I): sulfate + a phenol <=> an aryl sulfate + H2O [generic compartment 1]. Genes: arsk. EC 3.1.6.1
- phospholipase A1: a 2-acyl-sn-glycero-3-phosphocholine + a fatty acid <=> a 1,2-diacyl-sn-glycero-3-phosphocholine + H2O [generic compartment 1]. Genes: plaat1. EC 3.1.1.32
- palmitoyl-protein hydrolase: L-cysteinyl-[protein] + hexadecanoate <=> S-hexadecanoyl-L-cysteinyl-[protein] + H2O [generic compartment 1]. Genes: abhd17c or desi2. EC 3.1.2.22
- sphingomyelin phosphodiesterase: an N-acylsphing-4-enine + phosphocholine <=> a sphingomyelin + H2O [generic compartment 1]. Genes: smpd4 or smpd5. EC 3.1.4.12
- protein-serine/threonine phosphatase: O-phospho-L-seryl-[protein] + H2O <=> L-seryl-[protein] + phosphate [generic compartment 1]. Genes: cdc14ab or ctdnep1a or ctdnep1b or cpped1 or dusp22a or dusp22b or dusp29 or pgam5 or ppp4ca or ppp4cb or ppm1h or pptc7a or rpap2 or ssu72 or ublcp1. EC 3.1.3.16
- hydroxyacylglutathione hydrolase: an S-(2-hydroxyacyl)glutathione + H2O <=> glutathione + a 2-hydroxy carboxylate [generic compartment 1]. Genes: hagh. EC 3.1.2.6
- D-aminoacyl-tRNA deacylase: tRNA(Tyr) + D-tyrosine <=> D-tyrosyl-tRNA(Tyr) + H2O [generic compartment 1]. Genes: dtd2. EC 3.1.1.96
- retinoid isomerohydrolase: 11-cis-retinol + a fatty acid <=> an all-trans-retinyl ester + H2O [generic compartment 1]. Genes: rpe65a or rpe65c. EC 3.1.1.64
- all-trans-retinyl ester 13-cis isomerohydrolase: 13-cis-retinol + a fatty acid <=> an all-trans-retinyl ester + H2O [generic compartment 1]. Genes: rpe65b or rpe65c. EC 3.1.1.90
- phosphoinositide phospholipase C: a 1,2-diacyl-sn-glycerol + 1D-myo-inositol 1,4,5-trisphosphate <=> a 1,2-diacyl-sn-glycero-3-phospho-(1D-myo-inositol-4,5-bisphosphate) + H2O [generic compartment 1]. Genes: plcd3a. EC 3.1.4.11
- sn-1-specific diacylglycerol lipase: a 1,2-diacyl-sn-glycerol + H2O <=> a fatty acid + a 2-acylglycerol [generic compartment 1]. Genes: abhd11. EC 3.1.1.116
- sn-1-specific diacylglycerol lipase: 2-(5Z,8Z,11Z,14Z-eicosatetraenoyl)-glycerol + H(+) + octadecanoate <=> 1-octadecanoyl-2-(5Z,8Z,11Z,14Z-eicosatetraenoyl)-sn-glycerol + H2O [generic compartment 1]. Genes: abhd11. EC 3.1.1.116
- [Wnt protein] O-palmitoleoyl-L-serine hydrolase: [Wnt protein]-L-serine + (9Z)-hexadecenoate <=> [Wnt protein]-O-(9Z)-hexadecenoyl-L-serine + H2O [generic compartment 1]. Genes: notum1a. EC 3.1.1.98
- protein-serine/threonine phosphatase: L-threonyl-[protein] + phosphate <=> O-phospho-L-threonyl-[protein] + H2O [generic compartment 1]. Genes: cdc14ab or ctdnep1a or ctdnep1b or cpped1 or dusp22a or dusp22b or dusp29 or pgam5 or ppp4ca or ppp4cb or ppm1h or pptc7a or rpap2 or ssu72 or ublcp1. EC 3.1.3.16
- D-aminoacyl-tRNA deacylase: glycyl-tRNA(Ala) + H2O <=> tRNA(Ala) + glycine [generic compartment 1]. Genes: dtd1 or dtd2. EC 3.1.1.96
- guanosine-3',5'-bis(diphosphate) 3'-diphosphatase: GDP + diphosphate + H(+) <=> guanosine 3',5'-bis(diphosphate) + H2O [generic compartment 1]. Genes: hddc3. EC 3.1.7.2
- phosphatidylinositol-3,4,5-trisphosphate 5-phosphatase: a 1,2-diacyl-sn-glycero-3-phospho-(1D-myo-inositol-3,4-bisphosphate) + phosphate <=> a 1,2-diacyl-sn-glycero-3-phospho-(1D-myo-inositol-3,4,5-trisphosphate) + H2O [generic compartment 1]. Genes: inppl1a or inppl1b. EC 3.1.3.86
- phosphatidylinositol-3,5-bisphosphate 3-phosphatase: a 1,2-diacyl-sn-glycero-3-phospho-(1D-myo-inositol-3,5-bisphosphate) + H2O <=> a 1,2-diacyl-sn-glycero-3-phospho-(1D-myo-inositol-5-phosphate) + phosphate [generic compartment 1]. Genes: mtmr2 or mtmr8. EC 3.1.3.95
- phosphatidylinositol-4,5-bisphosphate 4-phosphatase: a 1,2-diacyl-sn-glycero-3-phospho-(1D-myo-inositol-4,5-bisphosphate) + H2O <=> a 1,2-diacyl-sn-glycero-3-phospho-(1D-myo-inositol-5-phosphate) + phosphate [generic compartment 1]. Genes: pip4p1a or pip4p1b. EC 3.1.3.78
- sphingomyelin phosphodiesterase: 1-hexadecanoyl-sn-glycerol + H(+) + phosphocholine <=> 1-hexadecanoyl-sn-glycero-3-phosphocholine + H2O [generic compartment 1]. Genes: enpp6. EC 3.1.4.12
- lipid-phosphate phosphatase: H(+) + (2E,6E,10E)-geranylgeranyl phosphate + phosphate <=> (2E,6E,10E)-geranylgeranyl diphosphate + H2O [generic compartment 1]. Genes: plpp6. EC 3.1.3.76
- hydroxyacylglutathione hydrolase: (R)-S-lactoylglutathione + H2O <=> (R)-lactate + H(+) + glutathione [generic compartment 1]. Genes: hagh. EC 3.1.2.6
- 5'-deoxynucleotidase: a 2'-deoxyribonucleoside 5'-phosphate + H2O <=> a 2'-deoxyribonucleoside + phosphate [generic compartment 1]. Genes: hddc2. EC 3.1.3.89
- 5'-nucleotidase: a ribonucleoside + phosphate <=> a ribonucleoside 5'-phosphate + H2O [generic compartment 1]. Genes: nt5c3a. EC 3.1.3.5
- gluconolactonase: D-gluconate + H(+) <=> D-glucono-1,5-lactone + H2O [generic compartment 1]. Genes: rgn. EC 3.1.1.17
- lysophospholipase: sn-glycero-3-phosphoethanolamine + (9Z)-octadecenoate + H(+) <=> 1-(9Z-octadecenoyl)-sn-glycero-3-phosphoethanolamine + H2O [generic compartment 1]. Genes: abhd12. EC 3.1.1.5
- acylglycerol lipase: (9Z)-octadecenoate + H(+) + glycerol <=> 1-(9Z-octadecenoyl)-glycerol + H2O [generic compartment 1]. Genes: abhd12. EC 3.1.1.23
- acireductone synthase: 1,2-dihydroxy-5-(methylsulfanyl)pent-1-en-3-one + phosphate <=> 5-methylsulfanyl-2,3-dioxopentyl phosphate + H2O [generic compartment 1]. Genes: enoph1. EC 3.1.3.77
- 3-hydroxyisobutyryl-CoA hydrolase: CoA + 3-hydroxy-2-methylpropanoate + H(+) <=> 3-hydroxy-2-methylpropanoyl-CoA + H2O [generic compartment 1]. Genes: hibch. EC 3.1.2.4
- glucose-6-phosphatase: D-glucose 6-phosphate + H2O <=> D-glucose + phosphate [generic compartment 1]. Genes: g6pc3. EC 3.1.3.9
- acetylcholinesterase: H(+) + acetate + choline <=> acetylcholine + H2O [generic compartment 1]. Genes: ache. EC 3.1.1.7
- phosphoethanolamine/phosphocholine phosphatase: phosphocholine + H2O <=> choline + phosphate [generic compartment 1]. Genes: phospho1. EC 3.1.3.75
- phosphoethanolamine/phosphocholine phosphatase: phosphoethanolamine + H2O <=> ethanolamine + phosphate [generic compartment 1]. Genes: phospho1. EC 3.1.3.75
